Organism: Fluoribacter dumoffii Tex-KL, genome GCF_000236145.1 (Gammaproteobacteria); 7 of 9 orthologous groups of one pathway present.

- FolE, GTP cyclohydrolase I (COG0302; EC 3.5.4.16): KQQ_RS17930 (WP_010652407.1, 181 aa)
  GTP + H2O = 7,8-dihydroneopterin 3'-triphosphate + formate + H(+)
- NIF3, GTP cyclohydrolase II (COG0327; EC 3.5.4.16): KQQ_RS17470 (WP_231296883.1, 176 aa), KQQ_RS18320 (WP_231296882.1, 83 aa)
  GTP + H2O = 7,8-dihydroneopterin 3'-triphosphate + formate + H(+)
- FolB, Dihydroneopterin aldolase (COG1539; EC 4.1.2.25): KQQ_RS11985 (WP_010654434.1, 112 aa)
  7,8-dihydroneopterin = 6-hydroxymethyl-7,8-dihydropterin + glycolaldehyde
- FolK, 7,8-dihydro-6-hydroxymethylpterin-pyrophosphokinase (COG0801; EC 2.7.6.3): KQQ_RS07765 (WP_010653645.1, 156 aa)
  6-hydroxymethyl-7,8-dihydropterin + ATP = (7,8-dihydropterin-6-yl)methyl diphosphate + AMP + H(+)
- FolP, Dihydropteroate synthase (COG0294; EC 2.5.1.15): KQQ_RS01120 (WP_010652382.1, 297 aa)
  (7,8-dihydropterin-6-yl)methyl diphosphate + 4-aminobenzoate = 7,8-dihydropteroate + diphosphate
- FolC, Folylpolyglutamate synthase/Dihydrofolate synthase (COG0285; EC 6.3.2.12;EC 6.3.2.17): KQQ_RS06725 (WP_029489119.1, 419 aa)
  7,8-dihydropteroate + L-glutamate + ATP = 7,8-dihydrofolate + ADP + phosphate + H(+); (6S)-5,6,7,8-tetrahydrofolyl-(gamma-L-Glu)(n) + L-glutamate + ATP = (6S)-5,6,7,8-tetrahydrofolyl-(gamma-L-Glu)(n+1) + ADP + phosphate + H(+)
- FolA, Dihydrofolate reductase (COG0262; EC 1.5.1.3): KQQ_RS06625 (WP_010653431.1, 195 aa), KQQ_RS14160 (WP_010654849.1, 160 aa)
  (6S)-5,6,7,8-tetrahydrofolate + NADP(+) = 7,8-dihydrofolate + NADPH + H(+)
Not found in this genome: FolE2 (COG1469), PhoA (COG1785)

Pathway or system: Folate biosynthesis.
